Organism: Lolium perenne
Source: MapMan bin assignment (PLAZA 5.0)

Cytoplasm-localized complex (11):
V3.Lp_chr1_0G11496, V3.Lp_chr1_0G14554, V3.Lp_chr1_0G15614, V3.Lp_chr1_0G19808, V3.Lp_chr2_0G542, V3.Lp_chr3_0G15828, V3.Lp_chr3_0G16178, V3.Lp_chr3_0G18058, V3.Lp_chr6_0G7222, V3.Lp_chr6_0G8888, V3.Lp_chr7_0.1G9668

Recruitment factor (3):
V3.Lp_chr2_0G12750, V3.Lp_chr2_0G8156, V3.Lp_chr6_0G8274

Plasma membrane-localized (1):
V3.Lp_chr2_0G20542

MapMan bin: Phytohormone action > abscisic acid > perception and signalling > receptor activities
Identifier: 11.1.2.1
Parent bin: Phytohormone action > abscisic acid > perception and signalling
Child terms with annotated genes: Phytohormone action > abscisic acid > perception and signalling > receptor activities > cytoplasm-localized receptor complex (11); Phytohormone action > abscisic acid > perception and signalling > receptor activities > recruitment factor (CAR) (3); Phytohormone action > abscisic acid > perception and signalling > receptor activities > plasma membrane-localized receptor (GTG) (1)
